One subsystem of AGORA2 Achromobacter xylosoxidans ERR2221246, a genome-scale metabolic model of Achromobacter xylosoxidans ERR2221246, version 2.01: 5 reactions and 4 genes.

1. 2-Dehydro-3-deoxy-L-arabinonate hydro-lyase, EC 4.2.1.43
   2-Dehydro-3-deoxy-L-pentonate -> 2,5-Dioxopentanoate + H2O  (cytosol)
   Genes: ERR2221246.contigs.RAST.CDS.685

2. galactarate dehydratase, EC 4.2.1.42
   D-Galactarate -> 5-Dehydro-4-deoxy-D-glucarate + H2O  (cytosol)
   Genes: ERR2221246.contigs.RAST.CDS.5855

3. 5-Dehydro-4-deoxy-D-glucarate hydro-lyase (decarboxylating), irreversible
   5-Dehydro-4-deoxy-D-glucarate + H+ -> 2,5-Dioxopentanoate + CO2 + H2O  (cytosol)
   Genes: ERR2221246.contigs.RAST.CDS.5856

4. 5-dehydro-4-deoxyglucarate aldolase, EC 4.1.2.20
   5-Dehydro-4-deoxy-D-glucarate -> 2-Hydroxy-3-oxopropanoate + Pyruvate  (cytosol)
   Genes: ERR2221246.contigs.RAST.CDS.5444

5. 2-dehydro-3-deoxyglucarate aldolase (EC 4.1.2.20)
   2-Hydroxy-3-oxopropanoate + Pyruvate <-> 2-Dehydro-3-deoxy-D-glucarate  (cytosol)
   Genes: ERR2221246.contigs.RAST.CDS.5444

Genes: ERR2221246.contigs.RAST.CDS.685, ERR2221246.contigs.RAST.CDS.5444, ERR2221246.contigs.RAST.CDS.5856, ERR2221246.contigs.RAST.CDS.5855

Subsystem: Ascorbate and aldarate metabolism